# Arabinogalactan biosynthesis - Mycobacterium - Tsukamurella tyrosinosolvens
KEGG pathway tsm00572
Organism: Tsukamurella tyrosinosolvens (Prokaryotes > Bacteria > Actinomycetota > Tsukamurella)
Derived from the reference map by orthology, which does not show that the pathway is active here.
Class: Metabolism > Glycan biosynthesis and metabolism

Just like lipoarabinomannan (map00571), arabinogalactan (AG) is a major heteropolysaccharide found on the mycobacterium cell wall. AG consists of a linear galactan chain of galactofuranosyl (Galf) residues covalently connected to peptidoglycan (PG), with branches of three similar arabinan chains comprising arabinofuranosyl (Araf) residues. The non-reducing ends of arabinans are often covalently attached to the long fatty acids of mycolic acids. Thus, the covalently linked network of PG and mycolylated AG, termed the mycolyl-arabinogalactan-peptidoglycan (mAGP) complex, forms an exceptionally robust cell wall and provides a permeability barrier to antibiotics.

## Galactofuranan biosynthesis, decaprenyl phosphate + UDP-GlcNAc (+ dTDP-Rha/UDP-Galf) => GL-5 (module M00888, complete in this genome)
Step 1: Decaprenol phosphate + UDP-N-acetyl-D-glucosamine => GlcNAc-pyrophosphoryldecaprenol. UDP-N-acetyl-D-glucosamine + Decaprenol phosphate <=> UMP + GlcNAc-pyrophosphoryldecaprenol (R12075, EC 2.7.8.35). Catalysed by UDP-GlcNAc:undecaprenyl-phosphate/decaprenyl-phosphate GlcNAc-1-phosphate transferase: ASU32_07040.
Step 2: GlcNAc-pyrophosphoryldecaprenol + dTDP-L-rhamnose => Rhamnosyl-N-acetyl-glucosaminyl-decaprenyl diphosphate. dTDP-L-rhamnose + GlcNAc-pyrophosphoryldecaprenol <=> dTDP + Rhamnosyl-N-acetyl-glucosaminyl-decaprenyl diphosphate (R12077, EC 2.4.1.289). Catalysed by N-acetylglucosaminyl-diphospho-decaprenol L-rhamnosyltransferase: ASU32_17765.
Step 3: Rhamnosyl-N-acetyl-glucosaminyl-decaprenyl diphosphate + UDP-alpha-D-galactofuranose => Glycolipid 3. UDP-alpha-D-galactofuranose + Rhamnosyl-N-acetyl-glucosaminyl-decaprenyl diphosphate <=> UDP + Glycolipid 3 (R12078, EC 2.4.1.287). Catalysed by rhamnopyranosyl-N-acetylglucosaminyl-diphospho-decaprenol beta-1,3/1,4-galactofuranosyltransferase: ASU32_23275.
Step 4: Glycolipid 3 => Glycolipid 4. UDP-alpha-D-galactofuranose + Glycolipid 3 <=> UDP + Glycolipid 4 (R12079, EC 2.4.1.287). Catalysed by rhamnopyranosyl-N-acetylglucosaminyl-diphospho-decaprenol beta-1,3/1,4-galactofuranosyltransferase: ASU32_23275.
Step 5: Glycolipid 4 => Glycolipid 5. UDP-alpha-D-galactofuranose + Glycolipid 4 <=> UDP + Glycolipid 5 (R12080, EC 2.4.1.288). Catalysed by galactofuranosylgalactofuranosylrhamnosyl-N-acetylglucosaminyl-diphospho-decaprenol beta-1,5/1,6-galactofuranosyltransferase: ASU32_01475.

## Further reactions
  AGP + Trehalose monomycolate => mAGP. Trehalose monomycolate + AGP <=> alpha,alpha-Trehalose + mAGP (R13278, EC 2.3.1.-). Catalysed by diacylglycerol O-acyltransferase / trehalose O-mycolyltransferase / mycolyltransferase Ag85: ASU32_01585, ASU32_01590.

## Other genes on the map
  ASU32_23390: arabinofuranosyltransferase [K13686; EC 2.4.2.46]
  ASU32_01490: hypothetical protein [K13687; EC 2.4.2.-]
  ASU32_10175: hypothetical protein [K16647; EC 2.4.2.47]
  ASU32_23455: hypothetical protein [K11385; EC 2.4.2.-]
  ASU32_23460: hypothetical protein [K11386; EC 2.4.2.-]
  ASU32_02275: hypothetical protein [K16648; EC 2.4.2.-]
  ASU32_17775: transcriptional regulator [K27775]

## Compounds on the reference map, across all species
Arabinogalactan; Decaprenol phosphate; dTDP-L-rhamnose; Crosslinked peptidoglycan; AGP; Mycobacterial trehalose monomycolate; Trehalose monomycolate; mAGP; UDP-N-acetyl-D-glucosamine; GlcNAc-pyrophosphoryldecaprenol; Rhamnosyl-N-acetyl-glucosaminyl-decaprenyl diphosphate; Glycolipid 3; Glycolipid 4; Glycolipid 5; C50-P-P-GlcNAc-Rha-linked galactan polymer; (Araf)1 (Galf)12 (GlcNAc)1 (LRha)1 (PP-C50)1; UDP-alpha-D-galactofuranose

## Modules complete in this genome
  Galactofuranan biosynthesis, decaprenyl phosphate + UDP-GlcNAc (+ dTDP-Rha/UDP-Galf) => GL-5 (M00888)

## Related pathways
  Mycolic acid biosynthesis; Amino sugar and nucleotide sugar metabolism; Polyketide sugar unit biosynthesis; Peptidoglycan biosynthesis
